Bacterial chemotaxis - Halothermothrix orenii
KEGG pathway hor02030
Organism: Halothermothrix orenii (Prokaryotes > Bacteria > Clostridia > Halothermothrix)
Derived from the reference map by orthology, which does not show that the pathway is active here.
Class: Cellular Processes > Cell motility

Interactions and regulation (reference wiring, genes placed by orthology)
* Hore_07600 [cheA]/Hore_22610 [cheA] activates Hore_07590 [cheY] group (Hore_07590 [cheY], Hore_16930 [cheY], Hore_22620 [cheY], Hore_10620 [cheY]) and Hore_20270 [cheB]/Hore_22570 [cheB] by phosphorylation.
* Hore_20270 [cheB]/Hore_22570 [cheB] activates and inhibits Hore_19890 [mcp] group (Hore_19890 [mcp], Hore_04800 [mcp], Hore_06690 [mcp], Hore_21850 [mcp], Hore_20990 [mcp], Hore_22390 [mcp], Hore_22560 [mcp], Hore_22670 [mcp]) by demethylation.
* Hore_19890 [mcp] group activates the complex of Hore_07610 [cheW]/Hore_07620 [cheW]/Hore_22600 [cheW] + Hore_07600 [cheA]/Hore_22610 [cheA].
* Hore_07590 [cheY] group acts indirectly on the complex of Hore_16740 [fliN] + Hore_16750 [fliM].
* Hore_07590 [cheY] group dissociates from Hore_07630 [cheC].
* Hore_07630 [cheC] binds Hore_07640 [cheD]/Hore_22580 [cheD].
* Hore_07640 [cheD]/Hore_22580 [cheD] activates Hore_19890 [mcp] group.
* The complex of Hore_16740 [fliN] + Hore_16750 [fliM] acts indirectly on the complex of Hore_16780 [motA] + Hore_16770 [motB].
* Hore_22590 [cheR]/Hore_20280 [cheR] activates and inhibits Hore_19890 [mcp] group by methylation.
* Hore_16740 [fliN] inhibits Hore_07590 [cheY] group by dephosphorylation.
* D-Ribose activates Hore_22710 [rbsB]/Hore_09540 [rbsB]/Hore_19860 [rbsB].

Genes
* Hore_19890: methyl-accepting chemotaxis sensory transducer [K03406]
* Hore_04800: methyl-accepting chemotaxis sensory transducer [K03406]
* Hore_06690: methyl-accepting chemotaxis sensory transducer [K03406]
* Hore_21850: methyl-accepting chemotaxis sensory transducer [K03406]
* Hore_20990: methyl-accepting chemotaxis sensory transducer [K03406]
* Hore_22390: methyl-accepting chemotaxis sensory transducer [K03406]
* Hore_22560: methyl-accepting chemotaxis sensory transducer [K03406]
* Hore_22670: methyl-accepting chemotaxis sensory transducer [K03406]
* Hore_22710: ABC-type sugar transport system, periplasmic component [K10439]
* Hore_09540: periplasmic binding protein/LacI transcriptional regulator [K10439]
* Hore_19860: ABC-type sugar transport system, periplasmic component [K10439]
* Hore_07600: CheA signal transduction histidine kinase [K03407; EC 2.7.13.3]
* Hore_22610: CheA signal transduction histidine kinase [K03407; EC 2.7.13.3]
* Hore_07610: putative CheW protein [K03408]
* Hore_07620: putative CheW protein [K03408]
* Hore_22600: putative CheW protein [K03408]
* Hore_07590: response regulator receiver protein [K03413]
* Hore_16930: response regulator receiver protein [K03413]
* Hore_22620: response regulator receiver protein [K03413]
* Hore_10620: response regulator receiver protein [K03413]
* Hore_07630: CheC, inhibitor of MCP methylation [K03410]
* Hore_20270: response regulator receiver modulated CheB methylesterase [K03412; EC 3.1.1.61, 3.5.1.44]
* Hore_22570: response regulator receiver modulated CheB methylesterase [K03412; EC 3.1.1.61, 3.5.1.44]
* Hore_07640: chemotaxis protein CheD [K03411; EC 3.5.1.44]
* Hore_22580: chemotaxis protein CheD [K03411; EC 3.5.1.44]
* Hore_22590: Protein-glutamate O-methyltransferase [K00575; EC 2.1.1.80]
* Hore_20280: Protein-glutamate O-methyltransferase [K00575; EC 2.1.1.80]
* Hore_16750: flagellar motor switch protein FliM [K02416]
* Hore_16740: CheC, inhibitor of MCP methylation [K02417]
* Hore_16780: MotA/TolQ/ExbB proton channel [K02556]
* Hore_16770: OmpA/MotB domain protein [K02557]
